Organism: Pullulanibacillus KACC 23026, genome GCF_029094525.1 (Bacilli); 9 of 11 orthologous groups of one pathway present.

- Cdd, Cytidine deaminase (COG0295; EC 3.5.4.5): PU629_RS07705 (WP_275283699.1, 134 aa)
- SsnA, Cytosine deaminase (COG0402; EC 3.5.4.1): PU629_RS10840 (WP_275284399.1, 445 aa)
- Upp, Uracil phosphoribosyltransferase (COG0035; EC 2.4.2.9): PU629_RS01735 (WP_275282543.1, 209 aa)
- PyrR, Uracil phosphoribosyltransferase (COG2065; EC 2.4.2.9): PU629_RS16025 (WP_275281055.1, 178 aa)
- Udk, Uridine kinase (COG0572; EC 2.7.1.48): PU629_RS06960 (WP_275283563.1, 209 aa), PU629_RS08990 (WP_275283931.1, 180 aa)
- DeoA, Thymidine phosphorylase (COG0213; EC 2.4.2.4): PU629_RS14935 (WP_275280861.1, 433 aa)
- NrdB, Ribonucleotide reductase beta subunit (COG0208; EC 1.17.4.1): PU629_RS10925 (WP_275284279.1, 347 aa)
- NrdA, Ribonucleotide reductase alpha subunit (COG0209; EC 1.17.4.1): PU629_RS08055 (WP_275283760.1, 855 aa), PU629_RS10930 (WP_275284280.1, 792 aa)
- Tdk, Thymidine kinase (COG1435; EC 2.7.1.21): PU629_RS01685 (WP_275282534.1, 203 aa)
Not found in this genome: Udp (COG2820), URH1 (COG1957)

Pathway or system: Pyrimidine salvage.
